Organism: Populus alba x Populus glandulosa

Ligands in cell-cell communication lists:
- Pag.A01G002892.1.v3.1: listed by PlantPhoneDB; from orthologs
- Pag.A01G003151.1.v3.1: listed by PlantPhoneDB; from orthologs
- Pag.A18G000272.1.v3.1: listed by PlantPhoneDB; from orthologs
- Pag.B01G002651.1.v3.1: listed by PlantPhoneDB; from orthologs
- Pag.B01G002914.1.v3.1: listed by PlantPhoneDB; from orthologs

Receptor: Pag.B03G000595.4.v3.1